MapMan bin: Multi-process regulation
Species: Lotus japonicus
Database: MapMan bin assignment (PLAZA 5.0)
Identifier: 27
Child terms with annotated genes: Multi-process regulation > circadian clock system (35); Multi-process regulation > TOR (Target Of Rapamycin) signalling (9); Multi-process regulation > UPR (Unfolded Protein Response) signalling (15); Multi-process regulation > RAM (Regulation of Ace2 and Morphogenesis) signalling (17); Multi-process regulation > ppGpp (hyperphosphorylated guanylate) signalling (3); Multi-process regulation > Programmed Cell Death (PCD) system (43); Multi-process regulation > SnRK1-kinase regulatory system (32); Multi-process regulation > Rop-GTPase regulatory system (81); Multi-process regulation > phosphatidylinositol and inositol phosphate system (89); Multi-process regulation > pyrophosphate homeostasis (9); Multi-process regulation > calcium-dependent signalling (121); Multi-process regulation > PEB protein-dependent signalling (10); Multi-process regulation > G-protein-dependent signalling (17)

Multi-process regulation > circadian clock system (35):
Lj1g0009532, Lj1g0011785, Lj1g0014516, Lj1g0021676, Lj1g0026375, Lj1g0026985, Lj2g0027185, Lj3g0001786, Lj3g0008416, Lj3g0012335, Lj3g0013066, Lj3g0016171, Lj3g0020484, Lj3g0026260, Lj3g0026410, Lj4g0001073, Lj4g0002764, Lj4g0002884, Lj4g0012983, Lj4g0017277, Lj4g0026543, Lj5g0001059, Lj5g0013708, Lj5g0016334, Lj5g0016690,
Lj5g0018781, Lj5g0020233, Lj5g0022711, Lj5g0024443, Lj6g0013028, Lj6g0015093, Lj6g0024827, LjContig00075g0008356, LjContig00222g0005017, LjContig00310g0009118

Multi-process regulation > TOR (Target Of Rapamycin) signalling (9):
Lj4g0020871 LjContig00408g0011419 Lj4g0025947 Lj1g0007869 Lj1g0023571 Lj4g0014559 Lj2g0001655 Lj6g0012418 Lj1g0008728

Multi-process regulation > UPR (Unfolded Protein Response) signalling (15):
- Lj1g0009474
- Lj1g0023667
- Lj2g0016785
- Lj2g0022367
- Lj3g0017931
- Lj4g0002657
- Lj4g0011847
- Lj4g0019455
- Lj4g0027136
- Lj5g0002209
- Lj5g0013402
- Lj6g0002033
- Lj6g0016780
- Lj6g0017082
- Lj6g0021411

Multi-process regulation > RAM (Regulation of Ace2 and Morphogenesis) signalling (17):
Lj6g0021710, Lj4g0020647, Lj1g0010663, Lj1g0021765, Lj2g0019402, Lj5g0006461, Lj4g0017450, Lj5g0021537, Lj1g0023467, Lj5g0003025, Lj6g0001563, Lj2g0022401, Lj2g0013545, Lj1g0027279, Lj6g0027107, Lj6g0026420, Lj6g0015712

Multi-process regulation > ppGpp (hyperphosphorylated guanylate) signalling (3):
- Lj1g0005208
- Lj3g0021321
- Lj4g0002680

Multi-process regulation > Programmed Cell Death (PCD) system (43):
Lj4g0016114, Lj2g0011904, Lj1g0026570, Lj3g0018475, Lj3g0004542, Lj1g0016318, Lj5g0025832, Lj6g0016106, Lj1g0022507, Lj4g0016447, Lj3g0006089, Lj4g0000239, Lj3g0020496, Lj4g0017001, Lj4g0000920, Lj4g0017591, Lj1g0008220, Lj2g0015002, Lj3g0006440, Lj4g0000743, Lj3g0008765, Lj4g0012366, Lj3g0017411, Lj4g0009430, Lj1g0003774,
Lj6g0027782, Lj3g0003757, Lj4g0013870, Lj1g0020005, Lj1g0016562, Lj4g0023974, Lj1g0013976, Lj4g0012372, Lj6g0019875, Lj4g0018656, Lj1g0017410, Lj1g0024657, Lj6g0024761, Lj1g0028141, Lj5g0009089, Lj1g0026160, Lj1g0023465, Lj3g0026847

Multi-process regulation > SnRK1-kinase regulatory system (32):
- Lj5g0015789
- Lj5g0018128
- Lj2g0018663
- Lj1g0025883
- Lj4g0001416
- Lj5g0026589
- Lj1g0004941
- Lj2g0016570
- Lj3g0004701
- Lj3g0014873
- Lj3g0007649
- Lj4g0019649
- Lj3g0026093
- Lj6g0010148
- Lj3g0023786
- Lj6g0018645
- Lj1g0019878
- Lj1g0005908
- LjContig00564g0024500
- Lj5g0026187
- Lj5g0006667
- Lj4g0003690
- Lj3g0022217
- Lj1g0020397
- Lj6g0006467
- LjContig00081g0009195
- Lj1g0026920
- Lj4g0020824
- Lj2g0021323
- Lj6g0020365
- Lj4g0011541
- Lj1g0000323

Multi-process regulation > Rop-GTPase regulatory system (81):
- Lj1g0000734
- Lj1g0002502
- Lj1g0004885
- Lj1g0006063
- Lj1g0007188
- Lj1g0011495
- Lj1g0012272
- Lj1g0012477
- Lj1g0014082
- Lj1g0016483
- Lj1g0016865
- Lj1g0017283
- Lj1g0018063
- Lj1g0018125
- Lj1g0018351
- Lj1g0020439
- Lj1g0021278
- Lj1g0021745
- Lj1g0023558
- Lj1g0025428
- Lj1g0026779
- Lj2g0001523
- Lj2g0013126
- Lj2g0019136
- Lj2g0021846
- Lj2g0021989
- Lj2g0023998
- Lj2g0025986
- Lj3g0000482
- Lj3g0000964
- Lj3g0003496
- Lj3g0004471
- Lj3g0007552
- Lj3g0008433
- Lj3g0009785
- Lj3g0012629
- Lj3g0014525
- Lj3g0016965
- Lj3g0019643
- Lj3g0022433
- Lj3g0024158
- Lj3g0024254
- Lj3g0024547
- Lj3g0026200
- Lj3g0026873
- Lj3g0027655
- Lj3g0027820
- Lj4g0002052
- Lj4g0004243
- Lj4g0004729
- Lj4g0005063
- Lj4g0007350
- Lj4g0016269
- Lj4g0021199
- Lj4g0023326
- Lj4g0025905
- Lj5g0000563
- Lj5g0000996
- Lj5g0006046
- Lj5g0006568
- Lj5g0008085
- Lj5g0009778
- Lj5g0012928
- Lj5g0014810
- Lj5g0015898
- Lj5g0017418
- Lj5g0017793
- Lj6g0000252
- Lj6g0009200
- Lj6g0009204
- Lj6g0013908
- Lj6g0014178
- Lj6g0020301
- Lj6g0021285
- Lj6g0021308
- LjContig00049g0017244
- LjContig00081g0003637
- LjContig00141g0013025
- LjContig00141g0013286
- LjContig00141g0018683
- LjContig00564g0014509

Multi-process regulation > phosphatidylinositol and inositol phosphate system (89):
- Lj2g0023088
- Lj5g0009418
- Lj6g0025707
- Lj3g0010701
- Lj4g0021825
- Lj1g0022114
- Lj1g0001829
- Lj5g0018838
- Lj4g0005193
- Lj5g0026098
- LjContig00155g0006766
- Lj4g0002220
- Lj3g0020832
- Lj4g0002406
- Lj4g0016822
- Lj5g0002928
- Lj4g0019831
- Lj1g0006734
- Lj1g0002678
- LjContig00357g0017976
- LjContig00357g0016536
- Lj1g0006048
- Lj3g0009046
- Lj2g0001507
- Lj1g0025334
- LjContig00357g0026622
- Lj1g0006389
- Lj6g0027572
- Lj4g0000437
- Lj4g0012651
- LjContig00222g0002846
- Lj5g0017669
- Lj3g0019287
- Lj5g0011951
- Lj5g0013826
- Lj4g0011716
- LjContig00222g0022390
- Lj1g0013094
- Lj4g0017473
- Lj2g0002901
- Lj4g0019218
- Lj2g0010559
- Lj5g0022851
- Lj5g0013555
- Lj6g0000969
- Lj6g0020051
- Lj2g0019252
- Lj2g0020311
- Lj1g0010712
- Lj4g0005127
- Lj3g0019853
- Lj1g0013791
- Lj2g0005015
- Lj3g0018600
- Lj6g0016844
- Lj2g0001359
- Lj5g0019289
- Lj1g0005674
- Lj2g0014597
- Lj4g0008531
- Lj3g0023583
- Lj3g0011512
- Lj1g0013111
- Lj2g0026106
- Lj1g0012939
- Lj1g0002269
- Lj4g0019129
- Lj3g0025781
- Lj2g0018880
- Lj6g0026420
- Lj5g0017977
- Lj5g0002009
- Lj4g0009836
- Lj5g0009097
- Lj3g0010096
- Lj6g0026974
- Lj1g0002363
- Lj6g0003795
- Lj4g0012736
- Lj1g0011172
- Lj4g0012203
- LjContig00155g0021625
- Lj2g0003395
- Lj2g0021544
- Lj6g0015675
- Lj3g0019431
- Lj4g0007039
- Lj1g0018032
- Lj5g0023714

Multi-process regulation > pyrophosphate homeostasis (9):
Lj1g0009168 Lj1g0018733 Lj2g0010696 Lj3g0015021 Lj3g0019457 Lj4g0022013 Lj4g0023875 Lj5g0018430 Lj6g0028202

Multi-process regulation > calcium-dependent signalling (121):
- Lj1g0000435
- Lj1g0002339
- Lj1g0003287
- Lj1g0003523
- Lj1g0004015
- Lj1g0004445
- Lj1g0004932
- Lj1g0005043
- Lj1g0006476
- Lj1g0007475
- Lj1g0008785
- Lj1g0010671
- Lj1g0012268
- Lj1g0014603
- Lj1g0015313
- Lj1g0015314
- Lj1g0016514
- Lj1g0017066
- Lj1g0017188
- Lj1g0017852
- Lj1g0018487
- Lj1g0018674
- Lj1g0019293
- Lj1g0019647
- Lj1g0019833
- Lj1g0019984
- Lj1g0021536
- Lj1g0021641
- Lj1g0022120
- Lj1g0022325
- Lj1g0023690
- Lj1g0025352
- Lj1g0025723
- Lj1g0026010
- Lj2g0000548
- Lj2g0002413
- Lj2g0003585
- Lj2g0005052
- Lj2g0006728
- Lj2g0015453
- Lj2g0017494
- Lj3g0000407
- Lj3g0005012
- Lj3g0005870
- Lj3g0006104
- Lj3g0011468
- Lj3g0014051
- Lj3g0014669
- Lj3g0017978
- Lj3g0020733
- Lj3g0020739
- Lj3g0022110
- Lj3g0023414
- Lj3g0025733
- Lj3g0027917
- Lj3g0028251
- Lj4g0000784
- Lj4g0000846
- Lj4g0000895
- Lj4g0002548
- Lj4g0004734
- Lj4g0004915
- Lj4g0005499
- Lj4g0009080
- Lj4g0009732
- Lj4g0011466
- Lj4g0013098
- Lj4g0014677
- Lj4g0014778
- Lj4g0015773
- Lj4g0016885
- Lj4g0017928
- Lj4g0018899
- Lj4g0019983
- Lj4g0020926
- Lj4g0021467
- Lj4g0022454
- Lj4g0024597
- Lj4g0025559
- Lj4g0025643
- Lj4g0026437
- Lj5g0002286
- Lj5g0004201
- Lj5g0004764
- Lj5g0013085
- Lj5g0015766
- Lj5g0016299
- Lj5g0017397
- Lj5g0018467
- Lj5g0022265
- Lj5g0024842
- Lj6g0006683
- Lj6g0007365
- Lj6g0007598
- Lj6g0008358
- Lj6g0009260
- Lj6g0010838
- Lj6g0010911
- Lj6g0013243
- Lj6g0013591
- Lj6g0013735
- Lj6g0014729
- Lj6g0016884
- Lj6g0017872
- Lj6g0018358
- Lj6g0021115
- Lj6g0023350
- Lj6g0025077
- Lj6g0025439
- LjContig00081g0021453
- LjContig00081g0021623
- LjContig00141g0001354
- LjContig00141g0002700
- LjContig00141g0013856
- LjContig00141g0023457
- LjContig00272g0004610
- LjContig00312_ERROPOS870357g0020606
- LjContig00408g0011040
- LjContig00564g0005614
- LjContig00564g0009452
- LjContig00564g0015568

Multi-process regulation > PEB protein-dependent signalling (10):
Lj1g0002301 Lj1g0004485 Lj1g0012964 Lj1g0015539 Lj1g0023267 Lj2g0019038 Lj2g0022162 Lj3g0017278 Lj4g0006555 Lj5g0005131

Multi-process regulation > G-protein-dependent signalling (17):
- Lj1g0010946
- Lj1g0015278
- Lj2g0003861
- Lj2g0005557
- Lj2g0010639
- Lj2g0022463
- Lj3g0005165
- Lj3g0027765
- Lj4g0012858
- Lj4g0022062
- Lj5g0000230
- Lj5g0011295
- Lj5g0017731
- Lj5g0020100
- Lj5g0024511
- Lj6g0003042
- Lj6g0024210
